Glycerolipid metabolism - Prevotella veroralis
KEGG pathway pvf00561
Organism: Prevotella veroralis (Prokaryotes > Bacteria > Bacteroidota > Prevotella)
The steps and any description are KEGG's general ones. This genome's genes are matched to them by orthology.
Class: Metabolism > Lipid metabolism

Reactions:
- 1-Acyl-sn-glycerol 3-phosphate => Phosphatidate. Phosphatidate + CoA <=> 1-Acyl-sn-glycerol 3-phosphate + Acyl-CoA (R02241, EC 2.3.1.51). Catalysed by 1-acyl-sn-glycerol-3-phosphate acyltransferase: J5A55_02105.
- Digalactosyl-diacylglycerol => 1,2-Diacyl-3-beta-D-galactosyl-sn-glycerol. Digalactosyl-diacylglycerol + H2O <=> 1,2-Diacyl-3-beta-D-galactosyl-sn-glycerol + D-Galactose (R04470, EC 3.2.1.22). Catalysed by alpha-galactosidase: J5A55_00645, J5A55_08590.
